Subunit: IQGAP1
Organism: Homo sapiens

Predicted complexes listed under this subunit:
- IQGAP1, MTFR1, ARHGAP21 [hu.MAP3]
- MYH10, IQGAP1, ACTC1, ESYT1 [Havugimana2012]